Pantothenate and CoA biosynthesis - Pseudomonas fakonensis
KEGG pathway pfak00770
Organism: Pseudomonas fakonensis (Prokaryotes > Bacteria > other Gammaproteobacteria > Pseudomonas)
Genes are placed on KEGG's reference pathway by orthology. The organism may not use every step.
Class: Metabolism > Metabolism of cofactors and vitamins

[Coenzyme A biosynthesis, pantothenate => CoA (module M00120, complete in this genome)]
1) Pantothenate => D-4'-Phosphopantothenate. ATP + Pantothenate <=> ADP + D-4'-Phosphopantothenate (R03018, EC 2.7.1.33). Catalysed by type III pantothenate kinase: KSS94_02505.
2) D-4'-Phosphopantothenate => (R)-4'-Phosphopantothenoyl-L-cysteine. CTP + D-4'-Phosphopantothenate + L-Cysteine <=> CMP + Diphosphate + (R)-4'-Phosphopantothenoyl-L-cysteine (R04231, EC 6.3.2.5). Catalysed by phosphopantothenoylcysteine decarboxylase / phosphopantothenate---cysteine ligase: coaBC (KSS94_26505).
3) (R)-4'-Phosphopantothenoyl-L-cysteine => Pantetheine 4'-phosphate. (R)-4'-Phosphopantothenoyl-L-cysteine <=> Pantetheine 4'-phosphate + CO2 (R03269, EC 4.1.1.36). Catalysed by phosphopantothenoylcysteine decarboxylase / phosphopantothenate---cysteine ligase: coaBC.
4) Pantetheine 4'-phosphate <=> Dephospho-CoA. ATP + Pantetheine 4'-phosphate <=> Diphosphate + Dephospho-CoA (R03035, EC 2.7.7.3). Catalysed by pantetheine-phosphate adenylyltransferase: coaD (KSS94_25565).
5) Dephospho-CoA => CoA. ATP + Dephospho-CoA <=> ADP + CoA (R00130, EC 2.7.1.24). Catalysed by dephospho-CoA kinase: coaE (KSS94_04150).

[Pantothenate biosynthesis, valine/L-aspartate => pantothenate (module M00119, partly present)]
1) L-Valine <=> 3-Methyl-2-oxobutanoic acid. L-Valine + 2-Oxoglutarate <=> 3-Methyl-2-oxobutanoic acid + L-Glutamate (R01214, EC 2.6.1.42). Catalysed by branched-chain amino acid aminotransferase: KSS94_15970.
2) 3-Methyl-2-oxobutanoic acid => 2-Dehydropantoate. 5,10-Methylenetetrahydrofolate + 3-Methyl-2-oxobutanoic acid + H2O <=> Tetrahydrofolate + 2-Dehydropantoate (R01226, EC 2.1.2.11). Catalysed by 3-methyl-2-oxobutanoate hydroxymethyltransferase: panB (KSS94_03845).
3) 2-Dehydropantoate <=> (R)-Pantoate. (R)-Pantoate + NADP+ <=> 2-Dehydropantoate + NADPH + H+ (R02472, EC 1.1.1.169). Catalysed by 2-dehydropantoate 2-reductase: KSS94_04965, KSS94_09545.
4) New starting compound: L-Aspartate => beta-Alanine. Reaction R00489. No gene is listed for this step.
5) (R)-Pantoate + beta-Alanine => Pantothenate. ATP + (R)-Pantoate + beta-Alanine <=> AMP + Diphosphate + Pantothenate (R02473, EC 6.3.2.1). Catalysed by pantoate--beta-alanine ligase: panC (KSS94_03840).

[Further reactions]
* Pantetheine 4'-phosphate <=> Dephospho-CoA. Dephospho-CoA + H2O <=> Pantetheine 4'-phosphate + AMP (R03036, EC 3.6.1.9). Catalysed by nucleoside triphosphate diphosphatase: mazG (KSS94_06445).
* Acyl-carrier protein => Pantetheine 4'-phosphate + Apo-[acyl-carrier protein]. Acyl-carrier protein + H2O <=> Pantetheine 4'-phosphate + Apo-[acyl-carrier protein] (R01623, EC 3.1.4.14). Catalysed by acyl carrier protein phosphodiesterase: KSS94_05120.
* Pyruvate => (S)-2-Acetolactate. (S)-2-Acetolactate + CO2 <=> 2 Pyruvate (R00226, EC 2.2.1.6). Catalysed by acetolactate synthase I/II/III large subunit: KSS94_03950, KSS94_05385, KSS94_06225, KSS94_12595, KSS94_15155; acetolactate synthase I/III small subunit: ilvN (KSS94_03955).
* (S)-2-Acetolactate => (R)-2,3-Dihydroxy-3-methylbutanoate. (R)-2,3-Dihydroxy-3-methylbutanoate + NADP+ <=> (S)-2-Acetolactate + NADPH + H+ (R04439, EC 1.1.1.86). Catalysed by ketol-acid reductoisomerase: ilvC (KSS94_03960).
* (R)-2,3-Dihydroxy-3-methylbutanoate => 3-Methyl-2-oxobutanoic acid. (R)-2,3-Dihydroxy-3-methylbutanoate <=> 3-Methyl-2-oxobutanoic acid + H2O (R04441, EC 4.2.1.9). Catalysed by dihydroxy-acid dehydratase: ilvD (KSS94_01325).
* 3-Ureidopropionate => beta-Alanine. 3-Ureidopropionate + H2O <=> beta-Alanine + CO2 + Ammonia (R00905, EC 3.5.1.6). Catalysed by beta-ureidopropionase / N-carbamoyl-L-amino-acid hydrolase: KSS94_12030, KSS94_16975.
* Pantetheine => Pantetheine 4'-phosphate. ATP + Pantetheine <=> ADP + Pantetheine 4'-phosphate (R02971, EC 2.7.1.33). Catalysed by type III pantothenate kinase: KSS94_02505.
* N-((R)-Pantothenoyl)-L-cysteine => (R)-4'-Phosphopantothenoyl-L-cysteine. ATP + N-((R)-Pantothenoyl)-L-cysteine <=> ADP + (R)-4'-Phosphopantothenoyl-L-cysteine (R04391, EC 2.7.1.33). Catalysed by type III pantothenate kinase: KSS94_02505.

[Modules complete in this genome]
* Valine/isoleucine biosynthesis, pyruvate => valine / 2-oxobutanoate => isoleucine (M00019)
* Coenzyme A biosynthesis, pantothenate => CoA (M00120)
